Target: A0A8I6AWJ7
Organism: Rattus norvegicus (translated from human by orthology)
Identifier: A0A8I6AWJ7

Regulation collected from pathway and interaction resources:
A0A0G2JSI8 regulates transcription of A0A8I6AWJ7 [HTRIdb; PMID 20610535]